Organism: Planococcus halotolerans. Proteins placed by automatic annotation (unreviewed entries).

Sub-pathway: L-alanine and anthranilate from L-kynurenine
Step 1 of 1: kynureninase (EC 3.7.1.3). Genes: kynU (DP120_15305, A0A365KNF3)
  3-hydroxy-L-kynurenine + H2O = 3-hydroxyanthranilate + L-alanine + H(+) [RHEA:25143]
  L-kynurenine + H2O = anthranilate + L-alanine + H(+) [RHEA:16813]

Pathway: L-kynurenine degradation (amino-acid degradation) in Planococcus halotolerans.
